EMBL GEMs Corynebacterium aquilae DSM 44791 S 613: Glycine and Serine Metabolism
Organism: Corynebacterium aquilae DSM 44791 S 613
11 reactions and 9 genes.
The model file names no subsystems; reactions are grouped by the subsystem or pathway that their identifiers have in BiGG, VMH, KEGG or MetaCyc, so a group may be only a fragment of its pathway.

reaction | equation | compartment | EC | gene rule | PMID
Alanine glyoxylate aminotransferase  irreversible | L-Alanine + Glyoxylate <-> Glycine + Pyruvate | cytosol | 2.6.1.44 | - | -
Glycine hydroxymethyltransferase, reversible | L-Serine + 5,6,7,8-Tetrahydrofolate <-> Glycine + H2O + 5,10-Methylenetetrahydrofolate | cytosol | 2.1.2.1 | WP_075725539.1 | -
D-serine dehydrogenase | NADP+ + D-Serine <-> 2-Aminomalonate semialdehyde + H+ + NADPH | cytosol | - | WP_075724235.1 | -
L-serine dehydrogenase | NADP+ + L-Serine <-> 2-Aminomalonate semialdehyde + H+ + NADPH | cytosol | 1.1.1.276 | WP_075724235.1 | -
Glycerate kinase | ATP + (R)-Glycerate -> D-Glycerate 2-phosphate + ADP + H+ | cytosol | 2.7.1.31 | WP_075725587.1 | -
Phosphoglycerate dehydrogenase | 3-Phospho-D-glycerate + NAD+ -> 3-Phosphohydroxypyruvate + H+ + NADH | cytosol | 1.1.1.95 | WP_075725895.1 | -
Phosphoserine transaminase | 3-Phosphohydroxypyruvate + L-Glutamate -> 2-Oxoglutarate + O-Phospho-L-serine | cytosol | 2.6.1.52 | WP_075725265.1 | -
Phosphoserine phosphatase (L-serine) | H2O + O-Phospho-L-serine -> Phosphate + L-Serine | cytosol | 3.1.3.3 | WP_075724566.1 or WP_084563020.1 | -
L-serine deaminase | L-Serine -> Ammonium + Pyruvate | cytosol | 4.3.1.19 | WP_075725386.1 | -
Sarcosine oxidase | H2O + O2 + Sarcosine -> Formaldehyde + Glycine + Hydrogen peroxide | cytosol | 1.5.3.1 | WP_075727474.1 | -
D-serine deaminase | D-Serine -> Ammonium + Pyruvate | cytosol | 4.3.1.18 | WP_075725386.1 | -